Organism: Fragaria vesca
Source: MapMan bin assignment (PLAZA 5.0)

Genes assigned to this bin (2):
- FvH4_2g16620
- FvH4_5g25250

MapMan bin: Cell cycle organisation > cell cycle control > regulation > MuvB/DREAM regulatory complexes > component LIN52-like
Identifier: 13.1.2.1.2
Parent bin: Cell cycle organisation > cell cycle control > regulation > MuvB/DREAM regulatory complexes
